# Virion - Ebolavirus, Lyssavirus and Morbillivirus - Mustela nigripes (black-footed ferret)
KEGG pathway mnp03265
Organism: Mustela nigripes (black-footed ferret) (Eukaryotes > Animals > Mammals > Carnivora)
Projected from a reference pathway through KEGG orthologs, so not all of it need apply to this organism.
Class: Genetic Information Processing > Information processing in viruses

## Genes
  NGFR (132003442): tumor necrosis factor receptor superfamily member 16 [K02583]
  132013193: membrane cofactor protein-like [K04007]
  132025557: membrane cofactor protein-like isoform X1 [K04007]
  132025558: membrane cofactor protein-like isoform X1 [K04007]
  CHRNA1 (132014481): acetylcholine receptor subunit alpha [K04803]
  NCAM2 (132012321): neural cell adhesion molecule 2 isoform X1 [K06491]
  NCAM1 (132028201): neural cell adhesion molecule 1 isoform X1 [K06491]
  SLAMF1 (132025778): signaling lymphocytic activation molecule [K06536]
  CD209 (132009677): CD209 antigen isoform X1 [K06563]
  NECTIN4 (132025761): poliovirus receptor-related 4 [K06593]
  132003298: asialoglycoprotein receptor 1-like isoform X1 [K10063]
  NPC1 (132022989): Niemann-Pick C1 protein [K12385]
  132025750: low affinity immunoglobulin gamma Fc region receptor II-like isoform X1 [K12560]
